A KEGG organism pathway
Organism: Mycobacterium novum (Prokaryotes > Bacteria > Actinomycetota > Mycobacterium)
The steps and any description are KEGG's general ones. This genome's genes are matched to them by orthology.
Only part of this genome's gene assignments is listed here.

[Genes]
- ligD_1 (MNVM_09600): multifunctional non-homologous end joining protein LigD [K01971; EC 6.5.1.1]
- ligD_2 (MNVM_21780): bifunctional non-homologous end joining protein LigD [K01971; EC 6.5.1.1]
- MNVM_30320: ATP-dependent DNA ligase [K01971; EC 6.5.1.1]
- mku (MNVM_09610): DNA end-binding protein Ku [K10979]

Name of this pathway: Non-homologous end-joining - Mycobacterium novum
KEGG pathway mnm03450
Class: Genetic Information Processing > Replication and repair
